Tetrahydrofolate biosynthesis in Silvibacterium bohemicum

Class: Cofactor biosynthesis. Proteins placed by automatic annotation (unreviewed entries).

Other members. Genes: HNQ77_003618 (A0A841JZ34)
